Pathway: Ubiquinone and other terpenoid-quinone biosynthesis - Proteus penneri
KEGG pathway ppee00130
Organism: Proteus penneri (Prokaryotes > Bacteria > Enterobacteria > Proteus)
Projected from a reference pathway through KEGG orthologs, so not all of it need apply to this organism.
Only part of this genome's gene assignments is listed here.
Class: Metabolism > Metabolism of cofactors and vitamins

[Menaquinone biosynthesis, chorismate (+ polyprenyl-PP) => menaquinol (module M00116, complete in this genome)]
(1) Chorismate <=> Isochorismate (R01717, EC 5.4.4.2). Catalysed by menaquinone-specific isochorismate synthase: menF (I6G31_16130).
(2) Isochorismate => 2-Succinyl-5-enolpyruvyl-6-hydroxy-3-cyclohexene-1-carboxylate. Isochorismate + 2-Oxoglutarate <=> 2-Succinyl-5-enolpyruvyl-6-hydroxy-3-cyclohexene-1-carboxylate + CO2 (R08165, EC 2.2.1.9). Catalysed by 2-succinyl-5-enolpyruvyl-6-hydroxy-3-cyclohexene-1-carboxylate synthase: menD (I6G31_16135).
(3) 2-Succinyl-5-enolpyruvyl-6-hydroxy-3-cyclohexene-1-carboxylate => (1R,6R)-6-Hydroxy-2-succinylcyclohexa-2,4-diene-1-carboxylate. 2-Succinyl-5-enolpyruvyl-6-hydroxy-3-cyclohexene-1-carboxylate <=> (1R,6R)-6-Hydroxy-2-succinylcyclohexa-2,4-diene-1-carboxylate + Pyruvate (R08166, EC 4.2.99.20). Catalysed by 2-succinyl-6-hydroxy-2,4-cyclohexadiene-1-carboxylate synthase: menH (I6G31_16140).
(4) (1R,6R)-6-Hydroxy-2-succinylcyclohexa-2,4-diene-1-carboxylate => 2-Succinylbenzoate. 2-Succinylbenzoate + H2O <=> (1R,6R)-6-Hydroxy-2-succinylcyclohexa-2,4-diene-1-carboxylate (R04031, EC 4.2.1.113). Catalysed by o-succinylbenzoate synthase: menC (I6G31_16150).
(5) 2-Succinylbenzoate => 2-Succinylbenzoyl-CoA. ATP + 2-Succinylbenzoate + CoA <=> AMP + Diphosphate + 2-Succinylbenzoyl-CoA (R04030, EC 6.2.1.26). Catalysed by o-succinylbenzoate---CoA ligase: menE (I6G31_16155).
(6) 2-Succinylbenzoyl-CoA <=> 1,4-Dihydroxy-2-naphthoyl-CoA. 2-Succinylbenzoyl-CoA <=> 1,4-Dihydroxy-2-naphthoyl-CoA + H2O (R07263, EC 4.1.3.36). Catalysed by naphthoate synthase: menB (I6G31_16145).
(7) 1,4-Dihydroxy-2-naphthoyl-CoA => 1,4-Dihydroxy-2-naphthoate. 1,4-Dihydroxy-2-naphthoyl-CoA + H2O <=> 1,4-Dihydroxy-2-naphthoate + CoA (R07262, EC 3.1.2.28). Catalysed by 1,4-dihydroxy-2-naphthoyl-CoA hydrolase: menI (I6G31_01760).
(8) 1,4-Dihydroxy-2-naphthoate + all-trans-Polyprenyl diphosphate => Demethylmenaquinol. all-trans-Polyprenyl diphosphate + 1,4-Dihydroxy-2-naphthoate <=> Demethylmenaquinol + Diphosphate + CO2 (R10757, EC 2.5.1.74). Catalysed by 1,4-dihydroxy-2-naphthoate polyprenyltransferase: I6G31_09270.
(9) Demethylmenaquinol => Menaquinol. Demethylmenaquinol + S-Adenosyl-L-methionine <=> Menaquinol + S-Adenosyl-L-homocysteine (R09736, EC 2.1.1.163). Catalysed by demethylmenaquinone methyltransferase / 2-methoxy-6-polyprenyl-1,4-benzoquinol methylase: ubiE (I6G31_07400).

[Ubiquinone biosynthesis, prokaryotes, chorismate (+ polyprenyl-PP) => ubiquinol (module M00117, complete in this genome)]
(1) Chorismate <=> 4-Hydroxybenzoate. 4-Hydroxybenzoate + Pyruvate <=> Chorismate (R01302, EC 4.1.3.40). Catalysed by chorismate lyase: ubiC (I6G31_11350).
(2) 4-Hydroxybenzoate + all-trans-Polyprenyl diphosphate => 4-Hydroxy-3-polyprenylbenzoate. all-trans-Polyprenyl diphosphate + 4-Hydroxybenzoate <=> 4-Hydroxy-3-polyprenylbenzoate + Diphosphate (R05000, EC 2.5.1.39). Catalysed by 4-hydroxybenzoate polyprenyltransferase: ubiA (I6G31_11355).
(3) 4-Hydroxy-3-polyprenylbenzoate => 2-Polyprenylphenol. 2-Polyprenylphenol + CO2 <=> 4-Hydroxy-3-polyprenylbenzoate (R04985, EC 4.1.1.98). Catalysed by 4-hydroxy-3-polyprenylbenzoate decarboxylase: ubiD (I6G31_07360); flavin prenyltransferase: I6G31_15955.
(4) 2-Polyprenylphenol => 2-Polyprenyl-6-hydroxyphenol. 2-Polyprenylphenol + NADPH + H+ + Oxygen <=> 2-Polyprenyl-6-hydroxyphenol + NADP+ + H2O (R08768, EC 1.14.13.240). Catalysed by 2-polyprenylphenol 6-hydroxylase: ubiI (I6G31_14585).
(5) 2-Polyprenyl-6-hydroxyphenol => 2-Polyprenyl-6-methoxyphenol. 2-Polyprenyl-6-hydroxyphenol + S-Adenosyl-L-methionine <=> 2-Polyprenyl-6-methoxyphenol + S-Adenosyl-L-homocysteine (R08769, EC 2.1.1.222). Catalysed by 2-polyprenyl-6-hydroxyphenyl methylase / 3-demethylubiquinone-9 3-methyltransferase: ubiG (I6G31_16200).
(6) 2-Polyprenyl-6-methoxyphenol => 2-Methoxy-6-all-trans-polyprenyl-1,4-benzoquinol. 2-Polyprenyl-6-methoxyphenol + Oxygen <=> 2-Methoxy-6-all-trans-polyprenyl-1,4-benzoquinol + H2O (R12658, EC 1.14.13.-). Catalysed by 2-octaprenyl-6-methoxyphenol hydroxylase: ubiH (I6G31_14580).
(7) 2-Methoxy-6-all-trans-polyprenyl-1,4-benzoquinol => 5-Methoxy-2-methyl-3-(all-trans-polyprenyl)benzene-1,4-diol. S-Adenosyl-L-methionine + 2-Methoxy-6-all-trans-polyprenyl-1,4-benzoquinol <=> S-Adenosyl-L-homocysteine + 5-Methoxy-2-methyl-3-(all-trans-polyprenyl)benzene-1,4-diol (R09737, EC 2.1.1.201). Catalysed by demethylmenaquinone methyltransferase / 2-methoxy-6-polyprenyl-1,4-benzoquinol methylase: ubiE.
(8) 5-Methoxy-2-methyl-3-(all-trans-polyprenyl)benzene-1,4-diol => 3-Demethylubiquinol. 5-Methoxy-2-methyl-3-(all-trans-polyprenyl)benzene-1,4-diol + Reduced acceptor + Oxygen <=> 3-Demethylubiquinol + Acceptor + H2O (R12067, EC 1.14.99.60). Catalysed by 3-demethoxyubiquinol 3-hydroxylase: ubiF (I6G31_04490).
(9) 3-Demethylubiquinol => Ubiquinol. S-Adenosyl-L-methionine + 3-Demethylubiquinol <=> S-Adenosyl-L-homocysteine + Ubiquinol (R12657, EC 2.1.1.64). Catalysed by 2-polyprenyl-6-hydroxyphenyl methylase / 3-demethylubiquinone-9 3-methyltransferase: ubiG.

[Further reactions]
- Links 2-Polyprenyl-3-methyl-6-methoxy-1,4-benzoquinone and 2-Polyprenyl-3-methyl-5-hydroxy-6-methoxy-1,4-benzoquinone. 2-Polyprenyl-3-methyl-6-methoxy-1,4-benzoquinone + Reduced acceptor + Oxygen <=> 2-Polyprenyl-3-methyl-5-hydroxy-6-methoxy-1,4-benzoquinone + Acceptor + H2O (R08775, EC 1.14.13.-). Catalysed by 3-demethoxyubiquinol 3-hydroxylase: ubiF.
- 2-Polyprenyl-6-methoxyphenol + Oxygen <=> 2-Polyprenyl-6-methoxy-1,4-benzoquinone + H2O (R08773, EC 1.14.13.-). Catalysed by 2-octaprenyl-6-methoxyphenol hydroxylase: ubiH.
- 2-Polyprenyl-6-methoxy-1,4-benzoquinone + S-Adenosyl-L-methionine <=> 2-Polyprenyl-3-methyl-6-methoxy-1,4-benzoquinone + S-Adenosyl-L-homocysteine (R08774). Catalysed by demethylmenaquinone methyltransferase / 2-methoxy-6-polyprenyl-1,4-benzoquinol methylase: ubiE.

[Modules complete in this genome]
- Menaquinone biosynthesis, chorismate (+ polyprenyl-PP) => menaquinol (M00116)
- Ubiquinone biosynthesis, prokaryotes, chorismate (+ polyprenyl-PP) => ubiquinol (M00117)
